Organism: Algoriphagus locisalis. Proteins placed by automatic annotation (unreviewed entries).

Sub-pathway: 2-amino-4-hydroxy-6-hydroxymethyl-7,8-dihydropteridine diphosphate from 7,8-dihydroneopterin triphosphate
Step 3 of 4: dihydroneopterin aldolase (EC 4.1.2.25). Genes: SAMN04489724_4496 (A0A1I7DWD5)
  7,8-dihydroneopterin = 6-hydroxymethyl-7,8-dihydropterin + glycolaldehyde [RHEA:10540]

Sub-pathway: 5,6,7,8-tetrahydrofolate from 7,8-dihydrofolate
Step 1 of 1: dihydrofolate reductase (EC 1.5.1.3). Genes: SAMN04489724_4250 (A0A1I7DPJ7)
  (6S)-5,6,7,8-tetrahydrofolate + NADP(+) = 7,8-dihydrofolate + NADPH + H(+) [RHEA:15009]

Not placed at a step:
Other members. Genes: SAMN04489724_3192 (A0A1I7CH72)

Pathway: tetrahydrofolate biosynthesis (cofactor biosynthesis) in Algoriphagus locisalis.
